One subsystem of EMBL GEMs Actibacterium mucosum KCTC 23349, a genome-scale metabolic model of Actibacterium mucosum KCTC 23349: 12 reactions and 10 genes.
The model file names no subsystems; reactions are grouped by the subsystem or pathway that their identifiers have in BiGG, VMH, KEGG or MetaCyc, so a group may be only a fragment of its pathway.

reaction | equation | compartment | EC | gene rule | PMID
N-Acetylneuraminate pyruvate-lyase | N-Acetyl-D-mannosamine + H2O + Phosphoenolpyruvate → N-Acetylneuraminate + Phosphate | cytosol | 2.5.1.56 | - | -
Murein D,D-carboxypeptidase (murein5p3p) (periplasm) | H2O + Two linked disacharide pentapeptide and tripeptide murein units (uncrosslinked, middle of chain) → D-Alanine + Two linked disacharide tetrapeptide and tripeptide murein units (uncrosslinked, middle of chain) | periplasm | 3.4.16.4 | WP_035256408.1 or WP_081805436.1 or WP_081805519.1 | -
Murein polymerizing transglycosylase | 2 Undecaprenyl-diphospho-N-acetylmuramoyl-(N-acetylglucosamine)-L-ala-D-glu-meso-2,6-diaminopimeloyl-D-ala-D-ala [cytosol] → 2 H+ [cytosol] + 2 Undecaprenyl diphosphate [cytosol] + Two linked disacharide pentapeptide murein units (uncrosslinked, middle of chain) [periplasm] | several | - | WP_035255400.1 or WP_035261194.1 or WP_035262022.1 or WP_051587719.1 or WP_051587822.1 or (WP_035260249.1 and WP_051587719.1) or (WP_035260249.1 and WP_051587822.1) | -
Murein crosslinking transpeptidase 1A:(A2pm->D-ala) (periplasm) | Two linked disacharide pentapeptide murein units (uncrosslinked, middle of chain) → D-Alanine + Two disacharide linked murein units, pentapeptide crosslinked tetrapeptide (A2pm->D-ala) (middle of chain) | periplasm | - | WP_035255400.1 or WP_035256360.1 or WP_051587719.1 | -
Murein D,D-carboxypeptidase (murein5px4p) (periplasm) | H2O + Two disacharide linked murein units, pentapeptide crosslinked tetrapeptide (A2pm->D-ala) (middle of chain) → D-Alanine + Two disacharide linked murein units, tetrapeptide corsslinked tetrapeptide (A2pm->D-ala) (middle of chain) | periplasm | 3.4.16.4 | WP_035256408.1 or WP_081805436.1 or WP_081805519.1 | -
Murein crosslinking transpeptidase 1B:(A2pm->A2pm) (periplasm) | Two linked disacharide pentapeptide murein units (uncrosslinked, middle of chain) → D-Alanyl-D-alanine + Two disacharide linked murein units, pentapeptide corsslinked tripeptide (A2pm->A2pm) (middle of chain) | periplasm | - | WP_035255400.1 or WP_035256360.1 or WP_051587719.1 | -
Murein L,D-carboxypeptidase (murein5px3p) (periplasm) | H2O + Two disacharide linked murein units, pentapeptide corsslinked tripeptide (A2pm->A2pm) (middle of chain) → D-Alanyl-D-alanine + Two disacharide linked murein units, tripeptide crosslinked tripeptide (A2pm->A2pm) (middle of chain) | periplasm | 3.4.17.13 | - | -
Murein D,D-carboxypeptidase (murein5p5p) (periplasm) | H2O + Two linked disacharide pentapeptide murein units (uncrosslinked, middle of chain) → D-Alanine + Two linked disacharide pentapeptide and tetrapeptide murein units (uncrosslinked, middle of chain) | periplasm | 3.4.16.4 | WP_035256408.1 or WP_081805436.1 or WP_081805519.1 | -
Murein D,D-carboxypeptidase (murein5p4p) (periplasm) | H2O + Two linked disacharide pentapeptide and tetrapeptide murein units (uncrosslinked, middle of chain) → D-Alanine + Two linked disacharide tetrapeptide murein units (uncrosslinked, middle of chain) | periplasm | 3.4.16.4 | WP_035256408.1 or WP_081805436.1 or WP_081805519.1 | -
Murein polymerizing transglycosylase 2 (three linked units) | Undecaprenyl-diphospho-N-acetylmuramoyl-(N-acetylglucosamine)-L-ala-D-glu-meso-2,6-diaminopimeloyl-D-ala-D-ala [cytosol] + Two linked disacharide pentapeptide murein units (uncrosslinked, middle of chain) [periplasm] → H+ [cytosol] + Undecaprenyl diphosphate [cytosol] + Three linked disacharide pentapeptide murein units (uncrosslinked, middle of chain) [periplasm] | several | - | WP_035255400.1 or WP_051587719.1 or WP_051587822.1 or (WP_035260249.1 and WP_051587719.1) or (WP_035260249.1 and WP_051587822.1) | -
Murein crosslinking transpeptidase 1A:(A2pm->D-ala) (periplasm) | Three linked disacharide pentapeptide murein units (uncrosslinked, middle of chain) → 2 D-Alanine + Three disacharide linked murein units (pentapeptide crosslinked tetrapeptide (A2pm->D-ala) tetrapeptide corsslinked tetrapeptide (A2pm->D-ala)) (middle of chain) | periplasm | - | WP_035255400.1 or WP_035256360.1 or WP_051587719.1 | -
Murein D,D-carboxypeptidase (murein5px4px4p) (periplasm) | H2O + Three disacharide linked murein units (pentapeptide crosslinked tetrapeptide (A2pm->D-ala) tetrapeptide corsslinked tetrapeptide (A2pm->D-ala)) (middle of chain) → D-Alanine + Three disacharide linked murein units (tetrapeptide crosslinked tetrapeptide (A2pm->D-ala) & tetrapeptide corsslinked tetrapeptide (A2pm->D-ala)) (middle of chain) | periplasm | 3.4.16.4 | WP_035256408.1 or WP_081805436.1 or WP_081805519.1 | -

Subsystem: Murein Biosynthesis